Organism: Streptococcus periodonticum. Proteins placed by automatic annotation (unreviewed entries).

Sub-pathway: (S)-3-hydroxy-3-methylglutaryl-CoA from (R)-mevalonate
Step 1 of 1: hydroxymethylglutaryl-CoA reductase (EC 1.1.1.88). Genes: EHW89_00905 (A0A3S9MPI4)
  (R)-mevalonate + 2 NAD(+) + CoA = (3S)-3-hydroxy-3-methylglutaryl-CoA + 2 NADH + 2 H(+) [RHEA:14833]

Pathway: (R)-mevalonate degradation (metabolic intermediate metabolism) in Streptococcus periodonticum.
